DNA replication in Armillaria gallica

Class: Genetic information processing. Proteins placed by automatic annotation (unreviewed entries).

Member: ribonucleoside-diphosphate reductase (EC 1.17.4.1). Genes: ARMGADRAFT_1044218 (A0A2H3E9V2)
  a 2'-deoxyribonucleoside 5'-diphosphate + [thioredoxin]-disulfide + H2O = a ribonucleoside 5'-diphosphate + [thioredoxin]-dithiol [RHEA:23252]
